Organism: Flavobacterium piscinae. Proteins placed by automatic annotation (unreviewed entries).

Sub-pathway: carbamoyl phosphate from bicarbonate
Step 1 of 1: carbamoyl-phosphate synthase (glutamine-hydrolyzing) (EC 6.3.5.5). Genes: carA (EQG68_01905, A0A4Q1KXS6)
  hydrogencarbonate + L-glutamine + 2 ATP + H2O = carbamoyl phosphate + L-glutamate + 2 ADP + phosphate + 2 H(+) [RHEA:18633]
  L-glutamine + H2O = L-glutamate + NH4(+) [RHEA:15889]

Pathway: L-arginine biosynthesis (amino-acid biosynthesis) in Flavobacterium piscinae.
